Secondary metabolism > terpenoids > carotenoid biosynthesis > apocarotenoids > class-CCD4 carotenoid cleavage dioxygenase
Quercus lobata, MapMan bin assignment (PLAZA 5.0)

Identifier: 9.1.6.3.2
Parent bin: Secondary metabolism > terpenoids > carotenoid biosynthesis > apocarotenoids

Genes assigned to this bin (1):
- NCED4 (nine-cis-epoxycarotenoid dioxygenase 4)
